Cellular response to starvation

Organism: Sus scrofa
Source: Reactome R-SSC-9711097; GO: cellular response to starvation (GO:0009267)

Inferred computationally, by protein orthology, from the curated human pathway; names of forms and residue numbers follow that pathway's proteins.

Parent pathway: Cellular responses to stress
Contains the pathways:
- Amino acids regulate mTORC1

Evidence (PubMed): 16098514, 30844724, 29078414, 30602761, 24732012, 28768171, 29440070, 24529380, 29311260, 23216249, 20188139, 17470430, 29236692, 28546457, 28797581, 28686218, 15837415, 15854902, 15878852, 22585903

Participating genes (sub-pathways included) (54): ATP6V0B, ATP6V0C, ATP6V0D1, ATP6V0D2, ATP6V0E1, ATP6V0E2, ATP6V1A, ATP6V1B1, ATP6V1B2, ATP6V1C1, ATP6V1C2, ATP6V1D, ATP6V1E1, ATP6V1E2, ATP6V1F, ATP6V1G1, ATP6V1G2, ATP6V1G3, ATP6V1H, CASTOR1, CASTOR2, DEPDC5, FLCN, FNIP1, FNIP2, ITFG2, KICS2, KPTN, LAMTOR1, LAMTOR2, LAMTOR3, LAMTOR4, MIOS, MLST8, MTOR, NPRL2, NPRL3, RHEB, RPTOR, RRAGA, RRAGB, RRAGC, RRAGD, SAMTOR, SEC13, SEH1L, SESN1, SESN2, SH3BP4, SLC38A9, SZT2, TCIRG1, WDR24, WDR59